Fatty acid biosynthesis in Polaribacter butkevichii

Class: Lipid metabolism. Proteins placed by automatic annotation (unreviewed entries).

Member: enoyl-[acyl-carrier-protein] reductase (NADH) (EC 1.3.1.9); trans-2-enoyl-CoA reductase (NAD(+)) (EC 1.3.1.44). Genes: fabV (BTO14_03370, A0A2P6CBQ9)
  a 2,3-saturated acyl-[ACP] + NAD(+) = a (2E)-enoyl-[ACP] + NADH + H(+) [RHEA:10240]
  a 2,3-saturated acyl-CoA + NAD(+) = a (2E)-enoyl-CoA + NADH + H(+) [RHEA:18177]
Member: beta-ketoacyl-[acyl-carrier-protein] synthase III (EC 2.3.1.180). Genes: fabH (BTO14_00725, A0A2P6CAB5), fabH (BTO14_09185, A0A2P6CEU0)
  malonyl-[ACP] + acetyl-CoA + H(+) = 3-oxobutanoyl-[ACP] + CO2 + CoA [RHEA:12080]
Member: 3-oxoacyl-[acyl-carrier-protein] reductase (EC 1.1.1.100). Genes: BTO14_06045 (A0A2P6CD63)
  a (3R)-hydroxyacyl-[ACP] + NADP(+) = a 3-oxoacyl-[ACP] + NADPH + H(+) [RHEA:17397]
Member: beta-ketoacyl-[acyl-carrier-protein] synthase I (EC 2.3.1.41); beta-ketoacyl-[acyl-carrier-protein] synthase II (EC 2.3.1.179). Genes: BTO14_12230 (A0A2P6C7B7)
  a fatty acyl-[ACP] + malonyl-[ACP] + H(+) = a 3-oxoacyl-[ACP] + holo-[ACP] + CO2 [RHEA:22836]
  (9Z)-hexadecenoyl-[ACP] + malonyl-[ACP] + H(+) = 3-oxo-(11Z)-octadecenoyl-[ACP] + holo-[ACP] + CO2 [RHEA:55040]
Other members. Genes: acpP (BTO14_12225, A0A2P6C7A3), BTO14_00730 (A0A2P6CAD8)
